Thiamine diphosphate biosynthesis in Breoghania corrubedonensis

Class: Cofactor biosynthesis. Proteins placed by automatic annotation (unreviewed entries).

Sub-pathway: 4-methyl-5-(2-phosphoethyl)-thiazole from 5-(2-hydroxyethyl)-4-methylthiazole
Step 1 of 1: hydroxyethylthiazole kinase (EC 2.7.1.50). Genes: C8N35_10926 (A0A2T5V4Q1), thiM (C8N35_101391, A0A2T5VF32)
  5-(2-hydroxyethyl)-4-methylthiazole + ATP = 4-methyl-5-(2-phosphooxyethyl)-thiazole + ADP + H(+) [RHEA:24212]

Sub-pathway: thiamine phosphate from 4-amino-2-methyl-5-diphosphomethylpyrimidine and 4-methyl-5-(2-phosphoethyl)-thiazole
Step 1 of 1: thiamine phosphate synthase (EC 2.5.1.3). Genes: thiE (C8N35_101390, A0A2T5VF28)
  2-(2-carboxy-4-methylthiazol-5-yl)ethyl phosphate + 4-amino-2-methyl-5-(diphosphooxymethyl)pyrimidine + 2 H(+) = thiamine phosphate + CO2 + diphosphate [RHEA:47848]
  2-[(2R,5Z)-2-carboxy-4-methylthiazol-5(2H)-ylidene]ethyl phosphate + 4-amino-2-methyl-5-(diphosphooxymethyl)pyrimidine + 2 H(+) = thiamine phosphate + CO2 + diphosphate [RHEA:47844]
  4-methyl-5-(2-phosphooxyethyl)-thiazole + 4-amino-2-methyl-5-(diphosphooxymethyl)pyrimidine + H(+) = thiamine phosphate + diphosphate [RHEA:22328]

Sub-pathway: thiamine diphosphate from thiamine phosphate
Step 1 of 1: thiamine-phosphate kinase (EC 2.7.4.16). Genes: thiL (C8N35_1024, A0A2T5VC20)
  thiamine phosphate + ATP = thiamine diphosphate + ADP [RHEA:15913]

Not placed at a step:
Member: aminopyrimidine aminohydrolase (EC 3.5.99.2). Genes: C8N35_104183 (A0A2T5V9Y2)
  4-amino-5-aminomethyl-2-methylpyrimidine + H2O = 4-amino-5-hydroxymethyl-2-methylpyrimidine + NH4(+) [RHEA:31799]
  thiamine + H2O = 5-(2-hydroxyethyl)-4-methylthiazole + 4-amino-5-hydroxymethyl-2-methylpyrimidine + H(+) [RHEA:17509]
Other members. Genes: C8N35_10927 (A0A2T5V4N9)
